AMP biosynthesis via de novo pathway in Mycolicibacterium llatzerense

Class: Purine metabolism. Proteins placed by automatic annotation (unreviewed entries).

Sub-pathway: AMP from IMP
Step 1 of 2: adenylosuccinate synthase (EC 6.3.4.4). Genes: purA (TL10_04285, A0A0D1J9H1)
  IMP + L-aspartate + GTP = N(6)-(1,2-dicarboxyethyl)-AMP + GDP + phosphate + 2 H(+) [RHEA:15753]
Step 2 of 2: adenylosuccinate lyase (EC 4.3.2.2). Genes: TL10_22045 (A0A0D1IZS6)
  N(6)-(1,2-dicarboxyethyl)-AMP = fumarate + AMP [RHEA:16853]
  (2S)-2-[5-amino-1-(5-phospho-beta-D-ribosyl)imidazole-4-carboxamido]succinate = 5-amino-1-(5-phospho-beta-D-ribosyl)imidazole-4-carboxamide + fumarate [RHEA:23920]
